Pyridoxine 5'-phosphate biosynthesis in Bradyrhizobium niftali

Class: Cofactor biosynthesis. Proteins placed by automatic annotation (unreviewed entries).

Sub-pathway: pyridoxine 5'-phosphate from D-erythrose 4-phosphate
Step 4 of 5: 4-hydroxythreonine-4-phosphate dehydrogenase (EC 1.1.1.262). Genes: pdxA (E4K65_06570, A0A4Y9M3R7)
  4-(phosphooxy)-L-threonine + NAD(+) = 3-amino-2-oxopropyl phosphate + CO2 + NADH [RHEA:32275]
Step 5 of 5: pyridoxine 5'-phosphate synthase (EC 2.6.99.2). Genes: pdxJ (E4K65_30065, A0A4Y9LMW0)
  3-amino-2-oxopropyl phosphate + 1-deoxy-D-xylulose 5-phosphate = pyridoxine 5'-phosphate + phosphate + 2 H2O + H(+) [RHEA:15265]
